MapMan bin: RNA biosynthesis > transcriptional regulation > transcription factor (TCP)
Species: Glycine max
Database: MapMan bin assignment (PLAZA 5.0)
Identifier: 15.5.19
Parent bin: RNA biosynthesis > transcriptional regulation

Genes assigned to this bin (53):
- LOC100778951 (transcription factor TCP20)
- LOC100802063 (transcription factor TCP4)
- LOC100787772 (transcription factor TCP2)
- LOC100796390 (transcription factor TCP4)
- LOC100807091 (transcription factor TCP13)
- LOC100800443 (transcription factor TCP7)
- LOC100819475 (transcription factor TCP19)
- LOC100816220 (transcription factor TCP19)
- LOC100781296 (transcription factor TCP15)
- LOC100782271 (transcription factor TCP7)
- LOC100812983 (transcription factor TCP8)
- LOC100792572 (transcription factor DICHOTOMA)
- LOC100800275 (transcription factor TCP3)
- LOC100803669 (transcription factor CYCLOIDEA)
- LOC102665855 (transcription factor TCP5)
- LOC100800779 (transcription factor TCP20-like)
- LOC100809966 (transcription factor TCP14)
- LOC100792383 (transcription factor TCP14)
- LOC100788984 (transcription factor TCP5)
- LOC100781096 (transcription factor TCP9)
- LOC100810078 (transcription factor TCP3)
- LOC100806832 (transcription factor DICHOTOMA)
- LOC100814907 (transcription factor TCP4)
- LOC100816424 (transcription factor TCP13)
- LOC100786452 (transcription factor CYCLOIDEA)
- LOC100799005 (transcription factor TCP7)
- LOC100803100 (transcription factor TCP13)
- LOC102664835 (transcription factor TCP15)
- LOC100803395 (transcription factor TCP12)
- BRC1 (TCP tanscription factor BRC1)
- LOC100804760 (transcription factor TCP9)
- LOC100786264 (transcription factor TCP7)
- LOC100816799 (transcription factor TCP2)
- LOC100796938 (transcription factor TCP3)
- LOC100806032 (transcription factor TCP2)
- LOC100784394 (transcription factor DICHOTOMA)
- LOC100814309 (transcription factor TCP9)
- LOC100814151 (transcription factor TCP8)
- LOC100809776 (transcription factor TCP14)
- LOC100791288 (transcription factor CYCLOIDEA)
- LOC100797827 (transcription factor TCP9)
- LOC100779699 (transcription factor TCP11)
- LOC100804574 (transcription factor TCP5)
- LOC100782826 (transcription factor TCP4)
- LOC100809154 (transcription factor TCP14)
- LOC100790785 (transcription factor TCP14)
- LOC100811837 (transcription factor TCP4)
- LOC102670246 (transcription factor TCP17)
- LOC100777204 (transcription factor CYCLOIDEA)
- LOC100802134 (transcription factor TCP2)
- LOC100801549 (transcription factor CYCLOIDEA)
- LOC100795254 (transcription factor TCP7)
- LOC121174062 (transcription factor TCP15)
